Regulon: AALP_AA1G292500 targets
Species: Arabis alpina
Database: PlantRegMap
Method: promoter scan with the factor's binding motif, no further support

Genes with the motif in their promoter (565):
AALP_AA1G002400, AALP_AA1G016800, AALP_AA1G026900, AALP_AA1G038400, AALP_AA1G044300, AALP_AA1G053300, AALP_AA1G055900, AALP_AA1G058000, AALP_AA1G061200, AALP_AA1G071100, AALP_AA1G073500, AALP_AA1G085800, AALP_AA1G087900, AALP_AA1G091900, AALP_AA1G105300, AALP_AA1G106400, AALP_AA1G123200, AALP_AA1G123700, AALP_AA1G123800, AALP_AA1G128000, AALP_AA1G135500, AALP_AA1G150200, AALP_AA1G159500, AALP_AA1G160700, AALP_AA1G165800,
AALP_AA1G180400, AALP_AA1G189900, AALP_AA1G192600, AALP_AA1G193500, AALP_AA1G193600, AALP_AA1G196000, AALP_AA1G209200, AALP_AA1G211000, AALP_AA1G217200, AALP_AA1G225100, AALP_AA1G242500, AALP_AA1G259700, AALP_AA1G259800, AALP_AA1G271200, AALP_AA1G277600, AALP_AA1G279500, AALP_AA1G284700, AALP_AA1G287200, AALP_AA1G298800, AALP_AA1G304400, AALP_AA1G307200, AALP_AA1G315100, AALP_AA1G318800, AALP_AA1G328700, AALP_AA1G335500,
AALP_AA1G342800, AALP_AA2G003800, AALP_AA2G019700, AALP_AA2G022600, AALP_AA2G025100, AALP_AA2G030400, AALP_AA2G033300, AALP_AA2G035600, AALP_AA2G039800, AALP_AA2G040700, AALP_AA2G040800, AALP_AA2G045000, AALP_AA2G047000, AALP_AA2G047700, AALP_AA2G052300, AALP_AA2G057400, AALP_AA2G058100, AALP_AA2G061000, AALP_AA2G062500, AALP_AA2G062600, AALP_AA2G064200, AALP_AA2G072500, AALP_AA2G078600, AALP_AA2G090900, AALP_AA2G096600,
AALP_AA2G102900, AALP_AA2G105100, AALP_AA2G105400, AALP_AA2G109300, AALP_AA2G110700, AALP_AA2G112900, AALP_AA2G113800, AALP_AA2G120100, AALP_AA2G128400, AALP_AA2G145700, AALP_AA2G168700, AALP_AA2G180900, AALP_AA2G181600, AALP_AA2G184200, AALP_AA2G218600, AALP_AA2G219100, AALP_AA2G235700, AALP_AA2G242100, AALP_AA2G242200, AALP_AA2G250100, AALP_AA2G250200, AALP_AA2G254900, AALP_AA2G255200, AALP_AA2G258300, AALP_AA3G003500,
AALP_AA3G005700, AALP_AA3G029700, AALP_AA3G031200, AALP_AA3G037300, AALP_AA3G068000, AALP_AA3G070200, AALP_AA3G080300, AALP_AA3G087300, AALP_AA3G098000, AALP_AA3G102700, AALP_AA3G104000, AALP_AA3G104100, AALP_AA3G106100, AALP_AA3G129200, AALP_AA3G141400, AALP_AA3G147200, AALP_AA3G147500, AALP_AA3G152200, AALP_AA3G153100, AALP_AA3G160600, AALP_AA3G164300, AALP_AA3G167400, AALP_AA3G173900, AALP_AA3G197000, AALP_AA3G204400,
AALP_AA3G204500, AALP_AA3G205100, AALP_AA3G206300, AALP_AA3G226900, AALP_AA3G229400, AALP_AA3G230600, AALP_AA3G231100, AALP_AA3G240100, AALP_AA3G244700, AALP_AA3G262100, AALP_AA3G266300, AALP_AA3G280800, AALP_AA3G281500, AALP_AA3G283200, AALP_AA3G286900, AALP_AA3G289600, AALP_AA3G291900, AALP_AA3G292600, AALP_AA3G293800, AALP_AA3G297300, AALP_AA3G305100, AALP_AA3G307400, AALP_AA3G313100, AALP_AA3G314100, AALP_AA3G344200,
AALP_AA3G355300, AALP_AA3G361200, AALP_AA3G363400, AALP_AA3G367300, AALP_AA4G001500, AALP_AA4G007100, AALP_AA4G015400, AALP_AA4G018300, AALP_AA4G023800, AALP_AA4G047100, AALP_AA4G052200, AALP_AA4G064000, AALP_AA4G073800, AALP_AA4G081200, AALP_AA4G083400, AALP_AA4G085700, AALP_AA4G089900, AALP_AA4G090000, AALP_AA4G091300, AALP_AA4G093200, AALP_AA4G095200, AALP_AA4G100400, AALP_AA4G101100, AALP_AA4G108800, AALP_AA4G109100,
AALP_AA4G113000, AALP_AA4G124600, AALP_AA4G135700, AALP_AA4G151100, AALP_AA4G151900, AALP_AA4G159000, AALP_AA4G163700, AALP_AA4G167100, AALP_AA4G173400, AALP_AA4G182500, AALP_AA4G186600, AALP_AA4G189700, AALP_AA4G192900, AALP_AA4G193000, AALP_AA4G207800, AALP_AA4G207900, AALP_AA4G209000, AALP_AA4G232900, AALP_AA4G249500, AALP_AA4G251500, AALP_AA4G261100, AALP_AA5G004000, AALP_AA5G005600, AALP_AA5G008500, AALP_AA5G011000,
AALP_AA5G019800, AALP_AA5G030000, AALP_AA5G035600, AALP_AA5G049900, AALP_AA5G054600, AALP_AA5G057500, AALP_AA5G065500, AALP_AA5G067000, AALP_AA5G071300, AALP_AA5G076700, AALP_AA5G082000, AALP_AA5G099000, AALP_AA5G100300, AALP_AA5G101800, AALP_AA5G106200, AALP_AA5G107400, AALP_AA5G111300, AALP_AA5G115400, AALP_AA5G116000, AALP_AA5G118100, AALP_AA5G123600, AALP_AA5G124100, AALP_AA5G130000, AALP_AA5G133400, AALP_AA5G139700,
AALP_AA5G156200, AALP_AA5G164000, AALP_AA5G168100, AALP_AA5G168800, AALP_AA5G168900, AALP_AA5G181900, AALP_AA5G192000, AALP_AA5G199700, AALP_AA5G211400, AALP_AA5G212900, AALP_AA5G225600, AALP_AA5G257200, AALP_AA5G265500, AALP_AA5G272700, AALP_AA5G285000, AALP_AA5G285100, AALP_AA6G010400, AALP_AA6G010800, AALP_AA6G012700, AALP_AA6G014900, AALP_AA6G022700, AALP_AA6G023100, AALP_AA6G039900, AALP_AA6G042000, AALP_AA6G052200,
AALP_AA6G067000, AALP_AA6G068600, AALP_AA6G069900, AALP_AA6G072900, AALP_AA6G092100, AALP_AA6G092800, AALP_AA6G099000, AALP_AA6G099400, AALP_AA6G108100, AALP_AA6G113300, AALP_AA6G116500, AALP_AA6G121600, AALP_AA6G126400, AALP_AA6G137500, AALP_AA6G145000, AALP_AA6G158700, AALP_AA6G168100, AALP_AA6G170800, AALP_AA6G181200, AALP_AA6G181700, AALP_AA6G192600, AALP_AA6G203800, AALP_AA6G217800, AALP_AA6G219900, AALP_AA6G222600,
AALP_AA6G222900, AALP_AA6G224900, AALP_AA6G229300, AALP_AA6G229500, AALP_AA6G233600, AALP_AA6G233900, AALP_AA6G234400, AALP_AA6G234900, AALP_AA6G241000, AALP_AA6G242500, AALP_AA6G249400, AALP_AA6G250400, AALP_AA6G259900, AALP_AA6G260500, AALP_AA6G265300, AALP_AA6G297800, AALP_AA6G301400, AALP_AA6G312300, AALP_AA6G320400, AALP_AA6G333500, AALP_AA6G341900, AALP_AA6G342000, AALP_AA6G342100, AALP_AA6G348800, AALP_AA7G016100,
AALP_AA7G016600, AALP_AA7G033200, AALP_AA7G033500, AALP_AA7G038400, AALP_AA7G038700, AALP_AA7G043800, AALP_AA7G047300, AALP_AA7G047500, AALP_AA7G053100, AALP_AA7G054000, AALP_AA7G055600, AALP_AA7G056000, AALP_AA7G060400, AALP_AA7G071500, AALP_AA7G076100, AALP_AA7G089500, AALP_AA7G091200, AALP_AA7G093200, AALP_AA7G098700, AALP_AA7G101800, AALP_AA7G103700, AALP_AA7G104100, AALP_AA7G119400, AALP_AA7G124700, AALP_AA7G127800,
AALP_AA7G130200, AALP_AA7G132100, AALP_AA7G132600, AALP_AA7G132700, AALP_AA7G133100, AALP_AA7G133200, AALP_AA7G133300, AALP_AA7G138600, AALP_AA7G139100, AALP_AA7G140600, AALP_AA7G141500, AALP_AA7G144700, AALP_AA7G145700, AALP_AA7G145900, AALP_AA7G152400, AALP_AA7G162600, AALP_AA7G165800, AALP_AA7G165900, AALP_AA7G172500, AALP_AA7G181000, AALP_AA7G200700, AALP_AA7G202400, AALP_AA7G205600, AALP_AA7G208300, AALP_AA7G211100,
AALP_AA7G219300, AALP_AA7G219700, AALP_AA7G237700, AALP_AA7G242700, AALP_AA7G267800, AALP_AA7G278600, AALP_AA8G011300, AALP_AA8G014300, AALP_AA8G015200, AALP_AA8G025400, AALP_AA8G030900, AALP_AA8G032200, AALP_AA8G033000, AALP_AA8G035800, AALP_AA8G037000, AALP_AA8G041700, AALP_AA8G048900, AALP_AA8G049000, AALP_AA8G055800, AALP_AA8G060100, AALP_AA8G063000, AALP_AA8G082300, AALP_AA8G082400, AALP_AA8G118900, AALP_AA8G138300,
AALP_AA8G150600, AALP_AA8G159300, AALP_AA8G165300, AALP_AA8G165400, AALP_AA8G172200, AALP_AA8G176400, AALP_AA8G186900, AALP_AA8G191200, AALP_AA8G201400, AALP_AA8G206800, AALP_AA8G207600, AALP_AA8G210300, AALP_AA8G212600, AALP_AA8G224400, AALP_AA8G235900, AALP_AA8G236700, AALP_AA8G246000, AALP_AA8G249200, AALP_AA8G256500, AALP_AA8G267900, AALP_AA8G269500, AALP_AA8G270300, AALP_AA8G271400, AALP_AA8G272900, AALP_AA8G280300,
AALP_AA8G294100, AALP_AA8G297600, AALP_AA8G298200, AALP_AA8G306300, AALP_AA8G310900, AALP_AA8G316800, AALP_AA8G317900, AALP_AA8G322500, AALP_AA8G326100, AALP_AA8G326700, AALP_AA8G329800, AALP_AA8G333500, AALP_AA8G335600, AALP_AA8G347600, AALP_AA8G361800, AALP_AA8G391100, AALP_AA8G394800, AALP_AA8G394900, AALP_AA8G401700, AALP_AA8G407900, AALP_AA8G412700, AALP_AA8G412800, AALP_AA8G421300, AALP_AA8G427600, AALP_AA8G430600,
AALP_AA8G432900, AALP_AA8G439200, AALP_AA8G444500, AALP_AA8G454400, AALP_AA8G455600, AALP_AA8G456200, AALP_AA8G473900, AALP_AA8G491200, AALP_AA8G492500, AALP_AA8G492600, AALP_AA8G492700, AALP_AA8G496900, AALP_AA8G503100, AALP_AA8G503500, AALP_AA8G512600, AALP_AAs38956U000100, AALP_AAs39075U000100, AALP_AAs39140U000200, AALP_AAs39369U000100, AALP_AAs39395U000100, AALP_AAs40338U000200, AALP_AAs40498U000900, AALP_AAs40836U000100, AALP_AAs41372U000100, AALP_AAs41740U000200,
AALP_AAs42001U000100, AALP_AAs42226U000300, AALP_AAs42226U000400, AALP_AAs43016U000400, AALP_AAs43032U000100, AALP_AAs43195U000100, AALP_AAs43812U000200, AALP_AAs45023U000100, AALP_AAs45037U000200, AALP_AAs45693U000100, AALP_AAs45876U000100, AALP_AAs46448U000300, AALP_AAs46587U000100, AALP_AAs47492U000400, AALP_AAs47721U000100, AALP_AAs47824U000100, AALP_AAs48164U000100, AALP_AAs48252U000900, AALP_AAs48252U001000, AALP_AAs48252U001600, AALP_AAs48356U000200, AALP_AAs48501U000300, AALP_AAs48506U000100, AALP_AAs48907U000100, AALP_AAs49362U000300,
AALP_AAs49767U000200, AALP_AAs50120U000100, AALP_AAs50223U000100, AALP_AAs50253U000200, AALP_AAs50312U000200, AALP_AAs50394U000100, AALP_AAs50814U000100, AALP_AAs51708U000100, AALP_AAs51720U000100, AALP_AAs51720U000700, AALP_AAs51730U000100, AALP_AAs52520U000200, AALP_AAs52771U000100, AALP_AAs52928U000100, AALP_AAs52928U000500, AALP_AAs53491U000100, AALP_AAs53541U000100, AALP_AAs53979U000100, AALP_AAs53995U000100, AALP_AAs54191U000100, AALP_AAs54424U000300, AALP_AAs54771U000100, AALP_AAs55026U000500, AALP_AAs55507U000100, AALP_AAs55885U000100,
AALP_AAs56274U000100, AALP_AAs57609U000300, AALP_AAs57827U000100, AALP_AAs58232U000100, AALP_AAs58574U000700, AALP_AAs60231U000100, AALP_AAs60231U000200, AALP_AAs60790U000100, AALP_AAs61025U000200, AALP_AAs61025U000300, AALP_AAs61625U000200, AALP_AAs62112U000200, AALP_AAs62112U000300, AALP_AAs62920U000300, AALP_AAs62920U001200, AALP_AAs63248U000100, AALP_AAs63292U000100, AALP_AAs63378U000100, AALP_AAs63728U000100, AALP_AAs63887U000100, AALP_AAs63887U000200, AALP_AAs64104U000600, AALP_AAs64732U000100, AALP_AAs65095U000100, AALP_AAs65095U000200,
AALP_AAs65400U000400, AALP_AAs65529U000300, AALP_AAs65934U000800, AALP_AAs66164U000100, AALP_AAs66625U000100, AALP_AAs66813U000100, AALP_AAs67142U000200, AALP_AAs67164U000100, AALP_AAs67487U000300, AALP_AAs67539U000100, AALP_AAs67539U000200, AALP_AAs67670U000200, AALP_AAs67696U000500, AALP_AAs67825U000100, AALP_AAs67875U000300, AALP_AAs67984U000400, AALP_AAs68194U000100, AALP_AAs68418U000100, AALP_AAs68437U000400, AALP_AAs68488U000200, AALP_AAs68615U000100, AALP_AAs68684U000100, AALP_AAs68695U000300, AALP_AAs68745U000100, AALP_AAs69275U000100,
AALP_AAs69811U000200, AALP_AAs69884U000100, AALP_AAs70172U000100, AALP_AAs70435U000200, AALP_AAs70527U000200, AALP_AAs72564U000100, AALP_AAs72564U000200, AALP_AAs72716U000100, AALP_AAs72773U000100, AALP_AAs72841U000200, AALP_AAs72951U000400, AALP_AAs73115U000100, AALP_AAs73359U000200, AALP_AAs73658U000300, AALP_AAs73729U000100
